One subsystem of EMBL GEMs Mycobacterium arosiense ATCC BAA 1401 DSM 45069, a genome-scale metabolic model of Mycobacterium arosiense ATCC BAA 1401 DSM 45069: 8 reactions and 12 genes.
The model file names no subsystems; reactions are grouped by the subsystem or pathway that their identifiers have in BiGG, VMH, KEGG or MetaCyc, so a group may be only a fragment of its pathway.

1. BMNMSHS
   Mycothiol (reduced) + Bimane => 2 H+ + Bimane conjugated mycothiol (mtb)  (cytosol)

2. Cys-1D-myo-inositol 2-deoxy-D-glucopyranoside synthase
   ATP + L-Cysteine + 1D-myo-inositol 2-deoxy-D-glucopyranoside => AMP + 2 H+ + Diphosphate + Cys-1D-myo-inositol 2-deoxy-D-glucopyranoside  (cytosol)
   Genes: WP_083064973.1

3. CYTBD2
   2 H+ [cytosol] + Menaquinol 8 [cytosol] + 0.5 O2 [cytosol] => H2O [cytosol] + Menaquinone 8 [cytosol] + 2 H+ [extracellular space]
   Genes: WP_083062801.1 and WP_083062802.1 and WP_083062803.1 and WP_083062804.1

4. Formyl coa hydrolase, EC 3.1.2.10
   Formyl-CoA + H2O => CoA + Formate + H+  (cytosol)
   Genes: WP_083066276.1

5. MYCTR
   NADP+ + 2 Mycothiol (reduced) <=> H+ + NADPH + Mycothiol (oxidized - dimer)  (cytosol)
   Genes: WP_083065292.1

6. MYCTR2
   Oxidized glutathione + 2 Mycothiol (reduced) <=> 2 Reduced glutathione + Mycothiol (oxidized - dimer)  (cytosol)
   Genes: WP_083065292.1

7. Peroxidase (multiple substrates), EC 1.11.1.7
   Hydrogen peroxide + Methanol => Formaldehyde + 2 H2O  (cytosol)
   Genes: WP_083064561.1

8. Aldehyde dehydrogenase  formaldehyde  NAD, EC 1.2.1.46
   Formaldehyde + H2O + NAD+ => Formate + 2 H+ + NADH  (cytosol)
   Genes: WP_083064348.1 or WP_083064611.1 or WP_083067009.1 or WP_083067282.1

Genes: WP_083064348.1, WP_083064611.1, WP_083067009.1, WP_083067282.1, WP_083064973.1, WP_083062801.1, WP_083062802.1, WP_083062803.1, WP_083062804.1, WP_083066276.1, WP_083065292.1, WP_083064561.1

Subsystem: Redox Metabolism